5-methoxycarbonylmethyl-2-thiouridine-tRNA biosynthesis in Poecilia latipinna

Class: tRNA modification. Proteins placed by automatic annotation (unreviewed entries).

Member: molybdopterin synthase sulfurtransferase (EC 2.8.1.11); molybdopterin-synthase adenylyltransferase (EC 2.7.7.80). Genes: MOCS3 (A0A3B3VVL8)
  [molybdopterin-synthase sulfur-carrier protein]-C-terminal Gly-Gly-AMP + S-sulfanyl-L-cysteinyl-[cysteine desulfurase] + AH2 = [molybdopterin-synthase sulfur-carrier protein]-C-terminal-Gly-aminoethanethioate + L-cysteinyl-[cysteine desulfurase] + A + AMP + 2 H(+) [RHEA:48612]
  [molybdopterin-synthase sulfur-carrier protein]-C-terminal Gly-Gly + ATP + H(+) = [molybdopterin-synthase sulfur-carrier protein]-C-terminal Gly-Gly-AMP + diphosphate [RHEA:43616]
Member: tRNA carboxymethyluridine synthase (EC 2.3.1.311). Genes: ENSPLAG00000014319.1 (A0A3B3UD31)
  uridine(34) in tRNA + acetyl-CoA + S-adenosyl-L-methionine + H2O = 5-(carboxymethyl)uridine(34) in tRNA + 5'-deoxyadenosine + L-methionine + CoA + 2 H(+) [RHEA:61020]
Other members. Genes: ENSPLAG00000007963.1 (A0A3B3TXH2), ENSPLAG00000009485.1 (A0A3B3U3D3), CTU1 (A0A3B3UCV1), CTU2 (A0A3B3UUH9), URM1 (A0A3B3UXE7), ENSPLAG00000022359.1 (A0A3B3UYP6), ENSPLAG00000002877.1 (A0A3B3V351), ENSPLAG00000012798.1 (A0A3B3VKW1)
